MapMan bin: Cellular respiration > glycolysis > cytosolic glycolysis > phosphofructokinase activities
Species: Brassica napus
Database: MapMan bin assignment (PLAZA 5.0)
Identifier: 2.1.1.1
Parent bin: Cellular respiration > glycolysis > cytosolic glycolysis
Child terms with annotated genes: Cellular respiration > glycolysis > cytosolic glycolysis > phosphofructokinase activities > ATP-dependent phosphofructokinase (14); Cellular respiration > glycolysis > cytosolic glycolysis > phosphofructokinase activities > pyrophosphate-dependent phosphofructokinase (12)

Cellular respiration > glycolysis > cytosolic glycolysis > phosphofructokinase activities > ATP-dependent phosphofructokinase (14):
C01p06050, A02p08980, C03p15550, C07p45280, C01p10320, A10p14010, A03p47180, A03p13280, A01p05450, C02p15080, A01p17530, A01p08800, C09p48240, C01p22090

Cellular respiration > glycolysis > cytosolic glycolysis > phosphofructokinase activities > pyrophosphate-dependent phosphofructokinase (12):
A06p09480 A06p16940 A07p42210 A08p29140 A09p26530 C05p11190 C05p19600 C06p50810 C08p15120 C08p20520 C08p47780 C09p33650
